Zfp65
Organism: Mus musculus (translated from human by orthology)
Identifier: A0A286YD24

Regulation collected from pathway and interaction resources:
1. E2f4 (Transcription factor E2F4) regulates transcription of Zfp65 [HTRIdb; PMID 17531812]
2. Binding partners, no direction known: Mdfi [HPRD, HuRI, IntAct, SPIKE; PMID 16189514, 32296183, 16713569]